One subsystem of EMBL GEMs Mycobacterium fragae DSM 45731, a genome-scale metabolic model of Mycobacterium fragae DSM 45731: 7 reactions and 12 genes.
The model file names no subsystems; reactions are grouped by the subsystem or pathway that their identifiers have in BiGG, VMH, KEGG or MetaCyc, so a group may be only a fragment of its pathway.

1. Alanine racemase, EC 5.1.1.1
   L-Alanine <=> D-Alanine  (cytosol)
   Genes: WP_085198371.1

2. D-Amino acid dehydrogenase, EC 1.4.99.1
   D-Alanine + FAD + H2O => FADH2 + Ammonium + Pyruvate  (cytosol)
   Genes: WP_085193322.1 or WP_085198402.1

3. L-alanine transaminase, EC 2.6.1.2
   2-Oxoglutarate + L-Alanine <=> L-Glutamate + Pyruvate  (cytosol)
   Genes: WP_085193678.1 or WP_085195765.1

4. Aspartate transaminase, EC 2.6.1.1
   2-Oxoglutarate + L-Aspartate <=> L-Glutamate + Oxaloacetate  (cytosol)
   Genes: WP_085193678.1 or WP_085195761.1 or WP_085197955.1 or WP_085198731.1

5. L-asparaginase, EC 3.5.1.38
   L-Asparagine + H2O => L-Aspartate + Ammonium  (cytosol)
   Genes: WP_085200294.1

6. Asparagine synthase (glutamine-hydrolysing), EC 6.3.5.4
   L-Aspartate + ATP + L-Glutamine + H2O => AMP + L-Asparagine + L-Glutamate + H+ + Diphosphate  (cytosol)
   Genes: WP_085199805.1 or WP_085200194.1

7. L-aspartate oxidase, EC 1.4.3.2
   L-Aspartate + H2O + O2 => Hydrogen peroxide + Ammonium + Oxaloacetate  (cytosol)
   Genes: WP_085200274.1

Genes: WP_085198371.1, WP_085193678.1, WP_085195765.1, WP_085200294.1, WP_085199805.1, WP_085200194.1, WP_085200274.1, WP_085195761.1, WP_085197955.1, WP_085198731.1, WP_085193322.1, WP_085198402.1

Subsystem: Alanine and Aspartate Metabolism